L-cysteine biosynthesis in Streptomyces corchorusii

Class: Amino-acid biosynthesis. Proteins placed by automatic annotation (unreviewed entries).

Sub-pathway: L-cysteine from L-homocysteine and L-serine
Step 1 of 2: cystathionine beta-synthase (EC 4.2.1.22). Genes: AQJ11_42600 (A0A101PQC8)
  L-homocysteine + L-serine = L,L-cystathionine + H2O [RHEA:10112]
